PpGpp biosynthesis in Defluviitalea raffinosedens

Class: Purine metabolism. Proteins placed by automatic annotation (unreviewed entries).

Sub-pathway: ppGpp from GTP
Step 1 of 2: GTP diphosphokinase (EC 2.7.6.5). Genes: GND95_07150 (A0A7C8LCI5)
  GTP + ATP = guanosine 3'-diphosphate 5'-triphosphate + AMP [RHEA:22088]

Not placed at a step:
Other members. Genes: GND95_13990 (A0A7C8HE39)
